RNA processing > organelle machinery > RNA modification > C-to-U RNA editing > PPR-type RNA editing factor activities > RNA editing factor (YS1)
Fragaria vesca, MapMan bin assignment (PLAZA 5.0)

Identifier: 16.11.3.3.4.40
Parent bin: RNA processing > organelle machinery > RNA modification > C-to-U RNA editing > PPR-type RNA editing factor activities

Genes assigned to this bin (1):
- FvH4_4g12100
